MapMan bin: Protein biosynthesis > organelle machinery > translation elongation > elongation factor (EF-P)
Species: Capsicum annuum
Database: MapMan bin assignment (PLAZA 5.0)
Identifier: 17.7.4.4
Parent bin: Protein biosynthesis > organelle machinery > translation elongation

Genes assigned to this bin (4):
- CAN.G752.2
- CAN.G487.5
- CAN.G782.23
- CAN.G132.16
